One subsystem of AGORA2 Prevotella denticola CRIS 18C A, a genome-scale metabolic model of Prevotella denticola CRIS 18C A, version 2.01: 215 reactions.
Reactions are grouped by the subsystem they have in other AGORA2 strains.

- 1,2-Diacyl-sn-glycerol (dioctadecanoyl, n-C18:0) [extracellular] ⇌ 1,2-Diacyl-sn-glycerol (dioctadecanoyl, n-C18:0) [periplasm]. 1,2-Diacyl-sn-glycerol (dioctadecanoyl, n-C18:0) diffusion extracellular to periplasm, no gene assigned.
- 1,2-Diacyl-sn-glycerol (dioctadecanoyl, n-C18:0) [periplasm] → 1,2-Diacyl-sn-glycerol (dioctadecanoyl, n-C18:0) [cytoplasm]. 1,2 diacylglycerol transport (extracellular to cytoplasm, n-C18:0), periplasmatic, no gene assigned.
- meso-2,6-Diaminoheptanedioate [extracellular] ⇌ meso-2,6-Diaminoheptanedioate [periplasm]. meso-2,6-Diaminoheptanedioate diffusion extracellular to periplasm, no gene assigned.
- meso-2,6-Diaminoheptanedioate [periplasm] + H+ [periplasm] ⇌ meso-2,6-Diaminoheptanedioate [cytoplasm] + H+ [cytoplasm]. meso-2,6-Diaminoheptanedioate transport via proton symport, reversible, periplasmatic, no gene assigned.
- 7-Aminoclonazepam [extracellular] ⇌ 7-Aminoclonazepam [periplasm]. 7-Aminoclonazepam diffusion extracellular to periplasm, no gene assigned.
- 7-Aminoclonazepam [periplasm] ⇌ 7-Aminoclonazepam [cytoplasm]. 7-Aminoclonazepam transport, reversible, hypothetical reaction, periplasmatic, no gene assigned.
- Acetate [extracellular] ⇌ Acetate [periplasm]. acetate diffusion extracellular to periplasm, no gene assigned.
- Acetate [periplasm] ⇌ Acetate [cytoplasm]. acetate transporter, periplasmatic, no gene assigned.
- Adenosine [extracellular] ⇌ Adenosine [periplasm]. Adenosine diffusion extracellular to periplasm, no gene assigned.
- Adenosine [periplasm] + H+ [periplasm] ⇌ Adenosine [cytoplasm] + H+ [cytoplasm]. Adenosine Transport Cnt3, periplasmatic, no gene assigned.
- Adenosylcobalamin [extracellular] ⇌ Adenosylcobalamin [periplasm]. Adenosylcobalamin diffusion extracellular to periplasm, no gene assigned.
- Adenosylcobalamin [periplasm] + ATP [cytoplasm] + H2O [cytoplasm] → Adenosylcobalamin [cytoplasm] + ADP [cytoplasm] + H+ [cytoplasm] + phosphate [cytoplasm]. Adenosylcobalamin transport via ABC system, periplasmatic, no gene assigned.
- L-alanine [extracellular] ⇌ L-alanine [periplasm]. L-alanine diffusion extracellular to periplasm, no gene assigned.
- L-alanine [periplasm] + H+ [periplasm] ⇌ L-alanine [cytoplasm] + H+ [cytoplasm]. L-Alanine Reversible Transport via Proton Symport, periplasmatic, no gene assigned.
- 7-Amino Nitrozepam [extracellular] ⇌ 7-Amino Nitrozepam [periplasm]. 7-Amino Nitrozepam diffusion extracellular to periplasm, no gene assigned.
- 7-Amino Nitrozepam [periplasm] ⇌ 7-Amino Nitrozepam [cytoplasm]. 7-Amino Nitrozepam transport, reversible, hypothetical reaction, periplasmatic, no gene assigned.
- L-arginine [extracellular] ⇌ L-arginine [periplasm]. L-arginine diffusion extracellular to periplasm, no gene assigned.
- L-arginine [periplasm] + H+ [periplasm] → L-arginine [cytoplasm] + H+ [cytoplasm]. L arginine transport in via proton symport, periplasmatic, no gene assigned.
- Brivudine [extracellular] ⇌ Brivudine [periplasm]. Brivudine diffusion extracellular to periplasm, no gene assigned.
- Brivudine [periplasm] + H+ [periplasm] → Brivudine [cytoplasm] + H+ [cytoplasm]. Brivudine transport in via proton symport, periplasmatic, no gene assigned.
- (E)-5-(2-Bromovinyl)Uracil [cytoplasm] → (E)-5-(2-Bromovinyl)Uracil [periplasm]. (E)-5-(2-Bromovinyl)Uracil export, periplasmatic, no gene assigned.
- (E)-5-(2-Bromovinyl)Uracil [extracellular] ⇌ (E)-5-(2-Bromovinyl)Uracil [periplasm]. (E)-5-(2-Bromovinyl)Uracil diffusion extracellular to periplasm, no gene assigned.
- chenodeoxycholate [extracellular] ⇌ chenodeoxycholate [periplasm]. chenodeoxycholate diffusion extracellular to periplasm, no gene assigned.
- calcium(2+) [extracellular] ⇌ calcium(2+) [periplasm]. calcium(2+) diffusion extracellular to periplasm (EC 3.6.3.8), no gene assigned.
- calcium(2+) [periplasm] + H+ [cytoplasm] → calcium(2+) [cytoplasm] + H+ [periplasm]. Calcium transport via proton antiport, irreversible, periplasmatic, no gene assigned.
- Cob(I)alamin [extracellular] ⇌ Cob(I)alamin [periplasm]. Cob(I)alamin diffusion extracellular to periplasm, no gene assigned.
- ATP [cytoplasm] + Cob(I)alamin [periplasm] + H2O [cytoplasm] → ADP [cytoplasm] + Cob(I)alamin [cytoplasm] + H+ [cytoplasm] + phosphate [cytoplasm]. Cob(1)alamin transport via ABC system, periplasmatic (EC 3.6.3.33), no gene assigned.
- Cob(II)alamin [extracellular] ⇌ Cob(II)alamin [periplasm]. Cob(II)alamin diffusion extracellular to periplasm, no gene assigned.
- ATP [cytoplasm] + Cob(II)alamin [periplasm] + H2O [cytoplasm] → ADP [cytoplasm] + Cob(II)alamin [cytoplasm] + H+ [cytoplasm] + phosphate [cytoplasm]. Cob(II)alamin transport via ABC system, periplasmatic, no gene assigned.
- ATP [cytoplasm] + Cadmium [cytoplasm] + H2O [cytoplasm] → ADP [cytoplasm] + Cadmium [periplasm] + H+ [cytoplasm] + phosphate [cytoplasm]. cadmium transport out via ABC system, periplasmatic, no gene assigned.
- Cadmium [cytoplasm] + H+ [periplasm] + potassium [periplasm] ⇌ Cadmium [periplasm] + H+ [cytoplasm] + potassium [cytoplasm]. cadmium transport out via antiport, reversible, periplasmatic, no gene assigned.
- Cadmium [extracellular] ⇌ Cadmium [periplasm]. Cadmium diffusion extracellular to periplasm, no gene assigned.
- potassium [periplasm] ⇌ potassium [cytoplasm]. potassium transport via uniport reversible (facilitated diffusion), periplasmatic, no gene assigned.
- H+ [periplasm] + potassium [cytoplasm] → H+ [cytoplasm] + potassium [periplasm]. potassium proton antiporter irreversible, periplasmatic, no gene assigned.
- potassium [extracellular] ⇌ potassium [periplasm]. potassium diffusion extracellular to periplasm, no gene assigned.
- H+ [periplasm] + potassium [periplasm] + Zinc [cytoplasm] ⇌ H+ [cytoplasm] + potassium [cytoplasm] + Zinc [periplasm]. ZN2t4, periplasmatic, no gene assigned.
- Zinc [extracellular] ⇌ Zinc [periplasm]. Zinc diffusion extracellular to periplasm, no gene assigned.
- Chloramphenicol [extracellular] ⇌ Chloramphenicol [periplasm]. Chloramphenicol diffusion extracellular to periplasm, no gene assigned.
- Chloramphenicol [periplasm] ⇌ Chloramphenicol [cytoplasm]. Chloramphenicol transport, reversible, hypothetical reaction, periplasmatic, no gene assigned.
- Cholate [extracellular] ⇌ Cholate [periplasm]. Cholate diffusion extracellular to periplasm, no gene assigned.
- Chloride [extracellular] ⇌ Chloride [periplasm]. Chloride diffusion extracellular to periplasm, no gene assigned.
- Chloride [periplasm] ⇌ Chloride [cytoplasm]. Major Facilitator(MFS) TCDB:2.A.1.14.6, periplasmatic, no gene assigned.
- CO2 [extracellular] ⇌ CO2 [periplasm]. carbon dioxide diffusion extracellular to periplasm, no gene assigned.
- CO2 [periplasm] ⇌ CO2 [cytoplasm]. CO2 Transporter via Diffusion, periplasmatic, no gene assigned.
- Co2+ [extracellular] ⇌ Co2+ [periplasm]. Co2+ diffusion extracellular to periplasm, no gene assigned.
- ATP [cytoplasm] + Co2+ [periplasm] + H2O [cytoplasm] → ADP [cytoplasm] + Co2+ [cytoplasm] + H+ [cytoplasm] + phosphate [cytoplasm]. Cobalt transport via ABC system, periplasmatic, no gene assigned.
- chromate [cytoplasm] + H+ [periplasm] ⇌ chromate [periplasm] + H+ [cytoplasm]. chromate transport out via proton antiport, periplasmatic, no gene assigned.
- chromate [extracellular] ⇌ chromate [periplasm]. chromate diffusion extracellular to periplasm, no gene assigned.
- Cu2+ [extracellular] ⇌ Cu2+ [periplasm]. Cu2+ diffusion extracellular to periplasm, no gene assigned.
- ATP [cytoplasm] + Cu2+ [periplasm] + H2O [cytoplasm] → ADP [cytoplasm] + Cu2+ [cytoplasm] + H+ [cytoplasm] + phosphate [cytoplasm]. Copper transport via ABC system, periplasmatic, no gene assigned.
- ATP [cytoplasm] + Cu2+ [cytoplasm] + H2O [cytoplasm] → ADP [cytoplasm] + Cu2+ [periplasm] + H+ [cytoplasm] + phosphate [cytoplasm]. Copper export via ATPase, periplasmatic, no gene assigned.
- Cytidine [extracellular] ⇌ Cytidine [periplasm]. Cytidine diffusion extracellular to periplasm, no gene assigned.
- Cytidine [periplasm] + H+ [periplasm] ⇌ Cytidine [cytoplasm] + H+ [cytoplasm]. Cytidine Transport in via Proton Symport, Reversible, periplasmatic, no gene assigned.
- Clonazepam [extracellular] ⇌ Clonazepam [periplasm]. Clonazepam diffusion extracellular to periplasm, no gene assigned.
- Clonazepam [periplasm] ⇌ Clonazepam [cytoplasm]. Clonazepam transport, reversible, hypothetical reaction, periplasmatic, no gene assigned.
- 2-deoxyadenosine [extracellular] ⇌ 2-deoxyadenosine [periplasm]. 2-deoxyadenosine diffusion extracellular to periplasm, no gene assigned.
- 2-deoxyadenosine [periplasm] + H+ [periplasm] ⇌ 2-deoxyadenosine [cytoplasm] + H+ [cytoplasm]. deoxyadenosine transport in via proton symport reversible, periplasmatic, no gene assigned.
- deoxycholic acid [extracellular] ⇌ deoxycholic acid [periplasm]. deoxycholic acid diffusion extracellular to periplasm, no gene assigned.
- Deoxycytidine [extracellular] ⇌ Deoxycytidine [periplasm]. Deoxycytidine diffusion extracellular to periplasm, no gene assigned.
- Deoxycytidine [periplasm] + H+ [periplasm] ⇌ Deoxycytidine [cytoplasm] + H+ [cytoplasm]. deoxycytidine transport in via proton symport reversible, periplasmatic, no gene assigned.
- Dextrin [extracellular] ⇌ Dextrin [periplasm]. Dextrin diffusion extracellular to periplasm, no gene assigned.
- ATP [cytoplasm] + Dextrin [periplasm] + H2O [cytoplasm] → ADP [cytoplasm] + Dextrin [cytoplasm] + H+ [cytoplasm] + phosphate [cytoplasm]. Dextrin uptake via ABC transporter, periplasmatic, no gene assigned.
- Gemcitabine [extracellular] ⇌ Gemcitabine [periplasm]. Gemcitabine diffusion extracellular to periplasm, no gene assigned.
- ATP [cytoplasm] + Gemcitabine [periplasm] + H2O [cytoplasm] → ADP [cytoplasm] + Gemcitabine [cytoplasm] + H+ [cytoplasm] + phosphate [cytoplasm]. Gemcitabine (2,2-difluorodeoxycytidine) Purine nucleoside ABC transporter, periplasmatic, no gene assigned.
- 2,2-Difluorodeoxyuridine [cytoplasm] → 2,2-Difluorodeoxyuridine [periplasm]. 2,2-Difluorodeoxyuridine export, periplasmatic, no gene assigned.
- 2,2-Difluorodeoxyuridine [extracellular] ⇌ 2,2-Difluorodeoxyuridine [periplasm]. 2,2-Difluorodeoxyuridine diffusion extracellular to periplasm, no gene assigned.
- glycochenodeoxycholate [extracellular] ⇌ glycochenodeoxycholate [periplasm]. glycochenodeoxycholate diffusion extracellular to periplasm, no gene assigned.
- Deoxyguanosine [extracellular] ⇌ Deoxyguanosine [periplasm]. Deoxyguanosine diffusion extracellular to periplasm, no gene assigned.
- Deoxyguanosine [periplasm] + H+ [periplasm] → Deoxyguanosine [cytoplasm] + H+ [cytoplasm]. deoxyguanosine transport in via proton symport, periplasmatic, no gene assigned.
- Deoxyinosine [extracellular] ⇌ Deoxyinosine [periplasm]. Deoxyinosine diffusion extracellular to periplasm, no gene assigned.
- Deoxyinosine [periplasm] + H+ [periplasm] → Deoxyinosine [cytoplasm] + H+ [cytoplasm]. deoxyinosine transport in via proton symport, periplasmatic, no gene assigned.
- Deoxyuridine [extracellular] ⇌ Deoxyuridine [periplasm]. Deoxyuridine diffusion extracellular to periplasm, no gene assigned.
- Deoxyuridine [periplasm] + H+ [periplasm] → Deoxyuridine [cytoplasm] + H+ [cytoplasm]. deoxyuridine transport in via proton symport, periplasmatic, no gene assigned.
- Fe2+ [extracellular] ⇌ Fe2+ [periplasm]. Fe2+ diffusion extracellular to periplasm, no gene assigned.
- ATP [cytoplasm] + Fe2+ [periplasm] + H2O [cytoplasm] → ADP [cytoplasm] + Fe2+ [cytoplasm] + H+ [cytoplasm] + phosphate [cytoplasm]. iron (II) transport via ABC system, periplasmatic, no gene assigned.
- Fe3+ [extracellular] ⇌ Fe3+ [periplasm]. Fe3+ diffusion extracellular to periplasm, no gene assigned.
- ATP [cytoplasm] + Fe3+ [periplasm] + H2O [cytoplasm] → ADP [cytoplasm] + Fe3+ [cytoplasm] + H+ [cytoplasm] + phosphate [cytoplasm]. iron (III) transport via ABC system, periplasmatic (EC 3.6.3.30), no gene assigned.
- Formate [extracellular] ⇌ Formate [periplasm]. Formate diffusion extracellular to periplasm, no gene assigned.
- Formate [periplasm] ⇌ Formate [cytoplasm]. formate transport via diffusion, periplasmatic, no gene assigned.
- D-Fructose [extracellular] ⇌ D-Fructose [periplasm]. D-Fructose diffusion extracellular to periplasm, no gene assigned.
- D-Fructose [periplasm] + H+ [periplasm] ⇌ D-Fructose [cytoplasm] + H+ [cytoplasm]. D-fructose transport in via proton symport reversible, periplasmatic, no gene assigned.
- Fumarate [extracellular] ⇌ Fumarate [periplasm]. Fumarate diffusion extracellular to periplasm, no gene assigned.
- Fumarate [periplasm] + H+ [periplasm] → Fumarate [cytoplasm] + H+ [cytoplasm]. fumarate irreversible transport via symport, periplasmatic, no gene assigned.
- D-Galactose [extracellular] ⇌ D-Galactose [periplasm]. D-Galactose diffusion extracellular to periplasm, no gene assigned.
- D-Galactose [periplasm] ⇌ D-Galactose [cytoplasm]. Galactose Transport (Uniport), periplasmatic, no gene assigned.
- glycocholate [extracellular] ⇌ glycocholate [periplasm]. Glycocholate diffusion extracellular to periplasm, no gene assigned.
- D-glucose [extracellular] ⇌ D-glucose [periplasm]. D-glucose diffusion extracellular to periplasm, no gene assigned.
- ATP [cytoplasm] + D-glucose [periplasm] + H2O [cytoplasm] → ADP [cytoplasm] + D-glucose [cytoplasm] + H+ [cytoplasm] + phosphate [cytoplasm]. D-glucose transport via ABC system, periplasmatic (EC 3.6.3.17), no gene assigned.
- Glycerol [extracellular] ⇌ Glycerol [periplasm]. Glycerol diffusion extracellular to periplasm, no gene assigned.
- Glycerol [cytoplasm] ⇌ Glycerol [periplasm]. Glycerol Transport via Channel, periplasmatic, no gene assigned.
- glycogen, structure 2 (glycogenin-1,6-{7[1,4-Glc], 4[1,4-Glc]}) [extracellular] ⇌ glycogen, structure 2 (glycogenin-1,6-{7[1,4-Glc], 4[1,4-Glc]}) [periplasm]. glycogen, structure 2 (glycogenin-1,6-{7[1,4-Glc], 4[1,4-Glc]}) diffusion extracellular to periplasm, no gene assigned.
- glycogen, structure 4 (glycogenin-1,6-{2[1,4-Glc], [1,4-Glc]}) [extracellular] ⇌ glycogen, structure 4 (glycogenin-1,6-{2[1,4-Glc], [1,4-Glc]}) [periplasm]. glycogen, structure 4 (glycogenin-1,6-{2[1,4-Glc], [1,4-Glc]}) diffusion extracellular to periplasm, no gene assigned.
- glycogen, structure 5 (glycogenin-2[1,4-Glc]) [extracellular] ⇌ glycogen, structure 5 (glycogenin-2[1,4-Glc]) [periplasm]. glycogen, structure 5 (glycogenin-2[1,4-Glc]) diffusion extracellular to periplasm, no gene assigned.
- Glycine [extracellular] ⇌ Glycine [periplasm]. Glycine diffusion extracellular to periplasm, no gene assigned.
- Guanosine [extracellular] ⇌ Guanosine [periplasm]. Guanosine diffusion extracellular to periplasm, no gene assigned.
- Guanosine [periplasm] + H+ [periplasm] ⇌ Guanosine [cytoplasm] + H+ [cytoplasm]. Guanosine Transport in via Proton Symport Reversible, periplasmatic, no gene assigned.
- Oxidized glutathione [extracellular] ⇌ Oxidized glutathione [periplasm]. Oxidized glutathione diffusion extracellular to periplasm, no gene assigned.
- Oxidized glutathione [periplasm] → Oxidized glutathione [cytoplasm]. oxidized glutathione irreversible uniport, periplasmatic, no gene assigned.
- H2O [extracellular] ⇌ H2O [periplasm]. Water diffusion extracellular to periplasm, no gene assigned.
- H2O [periplasm] ⇌ H2O [cytoplasm]. H2O Transport via Diffusion, periplasmatic, no gene assigned.
- Hydrogen sulfide [extracellular] ⇌ Hydrogen sulfide [periplasm]. Hydrogen sulfide diffusion extracellular to periplasm, no gene assigned.
- Hydrogen sulfide [periplasm] ⇌ Hydrogen sulfide [cytoplasm]. h2s transport (diffusion), periplasmatic, no gene assigned.
- ATP [cytoplasm] + H2O [cytoplasm] + Hg2+ [cytoplasm] → ADP [cytoplasm] + H+ [cytoplasm] + Hg2+ [periplasm] + phosphate [cytoplasm]. Mercury (Hg+2) ABC transporter, periplasmatic, no gene assigned.
- Hg2+ [extracellular] ⇌ Hg2+ [periplasm]. Hg2+ diffusion extracellular to periplasm, no gene assigned.
- L-histidine [extracellular] ⇌ L-histidine [periplasm]. L-histidine diffusion extracellular to periplasm, no gene assigned.
- H+ [periplasm] + L-histidine [periplasm] ⇌ H+ [cytoplasm] + L-histidine [cytoplasm]. L-histidine reversible transport via proton symport, periplasmatic, no gene assigned.
- Hypoxanthine [extracellular] ⇌ Hypoxanthine [periplasm]. Hypoxanthine diffusion extracellular to periplasm, no gene assigned.
- Hypoxanthine [periplasm] → Hypoxanthine [cytoplasm]. Hypoxanthine transport irreversible, periplasmatic, no gene assigned.
- H+ [extracellular] ⇌ H+ [periplasm]. proton diffusion extracellular to periplasm, no gene assigned.
- L-isoleucine [extracellular] ⇌ L-isoleucine [periplasm]. L-isoleucine diffusion extracellular to periplasm, no gene assigned.
- H+ [periplasm] + L-isoleucine [periplasm] ⇌ H+ [cytoplasm] + L-isoleucine [cytoplasm]. L-isoleucine reversible transport via proton symport, periplasmatic, no gene assigned.
- Inosine [extracellular] ⇌ Inosine [periplasm]. Inosine diffusion extracellular to periplasm, no gene assigned.
- H+ [periplasm] + Inosine [periplasm] ⇌ H+ [cytoplasm] + Inosine [cytoplasm]. Inosine Transport in via Proton Symport, Reversible, periplasmatic, no gene assigned.
- Chicory inulin [extracellular] ⇌ Chicory inulin [periplasm]. Chicory inulin, 30 monosaccharide units (29 fru, 1 glc) on average diffusion extracellular to periplasm, no gene assigned.
- ATP [cytoplasm] + H2O [cytoplasm] + Chicory inulin [periplasm] → ADP [cytoplasm] + H+ [cytoplasm] + Chicory inulin [cytoplasm] + phosphate [cytoplasm]. Inulin import through ABC transport system, periplasmatic, no gene assigned.
- Isobutyrate, 2-Methylpropanoate [extracellular] ⇌ Isobutyrate, 2-Methylpropanoate [periplasm]. Isobutyrate, 2-Methylpropanoate diffusion extracellular to periplasm, no gene assigned.
- H+ [periplasm] + Isobutyrate, 2-Methylpropanoate [periplasm] ⇌ H+ [cytoplasm] + Isobutyrate, 2-Methylpropanoate [cytoplasm]. Isobutyrate transport via proton symport, periplasmatic, no gene assigned.
- Isocaproate [extracellular] ⇌ Isocaproate [periplasm]. Isocaproate diffusion extracellular to periplasm, no gene assigned.
- H+ [periplasm] + Isocaproate [periplasm] ⇌ H+ [cytoplasm] + Isocaproate [cytoplasm]. Isocaproate transport via proton symport, periplasmatic, no gene assigned.
- Isovalerate, 3-Methylbutanoate [extracellular] ⇌ Isovalerate, 3-Methylbutanoate [periplasm]. Isovalerate, 3-Methylbutanoate diffusion extracellular to periplasm, no gene assigned.
- H+ [periplasm] + Isovalerate, 3-Methylbutanoate [periplasm] ⇌ H+ [cytoplasm] + Isovalerate, 3-Methylbutanoate [cytoplasm]. Isovalerate transport via proton symport, periplasmatic, no gene assigned.
- Lactulose [extracellular] ⇌ Lactulose [periplasm]. Lactulose diffusion extracellular to periplasm, no gene assigned.
- H+ [periplasm] + Lactulose [periplasm] ⇌ H+ [cytoplasm] + Lactulose [cytoplasm]. Lactulose transport via proton symport, periplasmatic, no gene assigned.
- D-lactate [extracellular] ⇌ D-lactate [periplasm]. D-lactate diffusion extracellular to periplasm, no gene assigned.
- H+ [periplasm] + D-lactate [periplasm] ⇌ H+ [cytoplasm] + D-lactate [cytoplasm]. D-Lactate Transport via Proton Symport, periplasmatic, no gene assigned.
- Lactose [extracellular] ⇌ Lactose [periplasm]. Lactose diffusion extracellular to periplasm, no gene assigned.
- ATP [cytoplasm] + H2O [cytoplasm] + Lactose [periplasm] → ADP [cytoplasm] + H+ [cytoplasm] + Lactose [cytoplasm] + phosphate [cytoplasm]. lactose transport via ABC system (import), periplasmatic, no gene assigned.
- L-leucine [extracellular] ⇌ L-leucine [periplasm]. L-leucine diffusion extracellular to periplasm, no gene assigned.
- H+ [periplasm] + L-leucine [periplasm] ⇌ H+ [cytoplasm] + L-leucine [cytoplasm]. L-leucine reversible transport via proton symport, periplasmatic, no gene assigned.
- L-lysine [extracellular] ⇌ L-lysine [periplasm]. L-lysine diffusion extracellular to periplasm, no gene assigned.
- H+ [periplasm] + L-lysine [cytoplasm] ⇌ H+ [cytoplasm] + L-lysine [periplasm]. L-lysine transport out via proton antiport reversible, periplasmatic, no gene assigned.
- Glycodeoxycholic Acid [extracellular] ⇌ Glycodeoxycholic Acid [periplasm]. Glycodeoxycholic Acid diffusion extracellular to periplasm, no gene assigned.
- Maltose [extracellular] ⇌ Maltose [periplasm]. Maltose diffusion extracellular to periplasm, no gene assigned.
- ATP [cytoplasm] + H2O [cytoplasm] + Maltose [periplasm] → ADP [cytoplasm] + H+ [cytoplasm] + Maltose [cytoplasm] + phosphate [cytoplasm]. maltose transport via ABC system, periplasmatic (EC 3.6.3.19), no gene assigned.
- mannotriose (beta-1,4) [extracellular] ⇌ mannotriose (beta-1,4) [periplasm]. mannotriose (beta-1,4) diffusion extracellular to periplasm, no gene assigned.
- ATP [cytoplasm] + H2O [cytoplasm] + mannotriose (beta-1,4) [periplasm] → ADP [cytoplasm] + H+ [cytoplasm] + mannotriose (beta-1,4) [cytoplasm] + phosphate [cytoplasm]. mannotriose transport via ABC transporter, periplasmatic, no gene assigned.
- D-Mannose [extracellular] ⇌ D-Mannose [periplasm]. D-Mannose diffusion extracellular to periplasm, no gene assigned.
- ATP [cytoplasm] + H2O [cytoplasm] + D-Mannose [periplasm] → ADP [cytoplasm] + H+ [cytoplasm] + D-Mannose [cytoplasm] + phosphate [cytoplasm]. mannose transport via ABC transporter, periplasmatic, no gene assigned.
- L-methionine [extracellular] ⇌ L-methionine [periplasm]. L-methionine diffusion extracellular to periplasm, no gene assigned.
- ATP [cytoplasm] + H2O [cytoplasm] + L-methionine [periplasm] → ADP [cytoplasm] + H+ [cytoplasm] + L-methionine [cytoplasm] + phosphate [cytoplasm]. L-methionine transport via ABC system, periplasmatic, no gene assigned.
- H+ [periplasm] + L-methionine [periplasm] ⇌ H+ [cytoplasm] + L-methionine [cytoplasm]. L-methionine reversible transport via proton symport, periplasmatic, no gene assigned.
- magnesium [extracellular] ⇌ magnesium [periplasm]. magnesium diffusion extracellular to periplasm, no gene assigned.
- ATP [cytoplasm] + H2O [cytoplasm] + magnesium [periplasm] → ADP [cytoplasm] + H+ [cytoplasm] + magnesium [cytoplasm] + phosphate [cytoplasm]. magnesium transport via ABC system, periplasmatic, no gene assigned.
- Menaquinone 8 [cytoplasm] ⇌ Menaquinone 8 [periplasm]. Menaquinone Secretion/ Uptake (Menaquinone 8), periplasmatic, no gene assigned.
- Menaquinone 8 [extracellular] ⇌ Menaquinone 8 [periplasm]. Menaquinone 8 diffusion extracellular to periplasm, no gene assigned.
- Mn2+ [extracellular] ⇌ Mn2+ [periplasm]. Mn2+ diffusion extracellular to periplasm, no gene assigned.
- H+ [periplasm] + Mn2+ [periplasm] → H+ [cytoplasm] + Mn2+ [cytoplasm]. manganese transport in via proton symport, periplasmatic, no gene assigned.
- Nitrous oxide [extracellular] ⇌ Nitrous oxide [periplasm]. Nitrous oxide diffusion extracellular to periplasm, no gene assigned.
- Nitrogen [extracellular] ⇌ Nitrogen [periplasm]. Nitrogen diffusion extracellular to periplasm, no gene assigned.
- Sodium [extracellular] ⇌ Sodium [periplasm]. Sodium diffusion extracellular to periplasm, no gene assigned.
- H+ [periplasm] + Sodium [cytoplasm] ⇌ H+ [cytoplasm] + Sodium [periplasm]. Sodium Proton Antiporter (H:Na Is 1:1), periplasmatic, no gene assigned.
- Nitrosochloramphenicol [extracellular] ⇌ Nitrosochloramphenicol [periplasm]. Nitrosochloramphenicol diffusion extracellular to periplasm, no gene assigned.
- Nitrosochloramphenicol [periplasm] ⇌ Nitrosochloramphenicol [cytoplasm]. Nitrosochloramphenicol transport, reversible, hypothetical reaction, periplasmatic, no gene assigned.
- Ammonium [periplasm] ⇌ Ammonium [cytoplasm]. Transport of Ammonium ion, periplasmatic, no gene assigned.
- Ammonium [extracellular] ⇌ Ammonium [periplasm]. Ammonium diffusion extracellular to periplasm, no gene assigned.
- Nitrite [extracellular] ⇌ Nitrite [periplasm]. Nitrite diffusion extracellular to periplasm, no gene assigned.
- Nitrazepam, Benzalin, Neozepam [extracellular] ⇌ Nitrazepam, Benzalin, Neozepam [periplasm]. Nitrazepam, Benzalin, Neozepam diffusion extracellular to periplasm, no gene assigned.
- Nitrazepam, Benzalin, Neozepam [periplasm] ⇌ Nitrazepam, Benzalin, Neozepam [cytoplasm]. Nitrazepam transport, reversible, hypothetical reaction, periplasmatic, no gene assigned.
- O2 [periplasm] → O2 [cytoplasm]. O2 transport in via diffusion, periplasmatic, no gene assigned.
- O2 [extracellular] ⇌ O2 [periplasm]. O2 diffusion extracellular to periplasm, no gene assigned.
- Lead [extracellular] ⇌ Lead [periplasm]. Lead diffusion extracellular to periplasm, no gene assigned.
- ATP [cytoplasm] + H2O [cytoplasm] + Lead [cytoplasm] → ADP [cytoplasm] + H+ [cytoplasm] + Lead [periplasm] + phosphate [cytoplasm]. Lead (Pb+2) ABC transporter, periplasmatic, no gene assigned.
- Protoheme [extracellular] ⇌ Protoheme [periplasm]. Protoheme diffusion extracellular to periplasm, no gene assigned.
- ATP [cytoplasm] + H2O [cytoplasm] + Protoheme [periplasm] → ADP [cytoplasm] + H+ [cytoplasm] + Protoheme [cytoplasm] + phosphate [cytoplasm]. Heme transport via ABC system, periplasmatic, no gene assigned.
- 3 Sodium [periplasm] + phosphate [periplasm] ⇌ 3 Sodium [cytoplasm] + phosphate [cytoplasm]. Phosphate Transport In/Out via Three Na+ Symporter, periplasmatic, no gene assigned.
- phosphate [extracellular] ⇌ phosphate [periplasm]. hydrogenphosphate diffusion extracellular to periplasm, no gene assigned.
- L-proline [extracellular] ⇌ L-proline [periplasm]. L-proline diffusion extracellular to periplasm, no gene assigned.
- H+ [periplasm] + L-proline [periplasm] ⇌ H+ [cytoplasm] + L-proline [cytoplasm]. L-Proline Reversible Transport via Proton Symport, periplasmatic, no gene assigned.
- Putrescine [extracellular] ⇌ Putrescine [periplasm]. Putrescine diffusion extracellular to periplasm, no gene assigned.
- ATP [cytoplasm] + H2O [cytoplasm] + Putrescine [periplasm] → ADP [cytoplasm] + H+ [cytoplasm] + phosphate [cytoplasm] + Putrescine [cytoplasm]. Putrescine-ABC transport, periplasmatic (EC 3.6.3.31), no gene assigned.
- ATP [cytoplasm] + H2O [cytoplasm] + Ubiquinone-8 [periplasm] → ADP [cytoplasm] + H+ [cytoplasm] + phosphate [cytoplasm] + Ubiquinone-8 [cytoplasm]. Ubiquinone-8 uptake via ABC transporter, periplasmatic, no gene assigned.
- Ubiquinone-8 [extracellular] ⇌ Ubiquinone-8 [periplasm]. Ubiquinone-8 diffusion extracellular to periplasm, no gene assigned.
- Raffinose [extracellular] ⇌ Raffinose [periplasm]. Raffinose diffusion extracellular to periplasm, no gene assigned.
- ATP [cytoplasm] + H2O [cytoplasm] + Raffinose [periplasm] → ADP [cytoplasm] + H+ [cytoplasm] + phosphate [cytoplasm] + Raffinose [cytoplasm]. raffinose transport via ABC system (import), periplasmatic, no gene assigned.
- L-serine [extracellular] ⇌ L-serine [periplasm]. L-serine diffusion extracellular to periplasm, no gene assigned.
- H+ [periplasm] + L-serine [periplasm] ⇌ H+ [cytoplasm] + L-serine [cytoplasm]. L-serine reversible transport via proton symport, periplasmatic, no gene assigned.
- Siroheme [extracellular] ⇌ Siroheme [periplasm]. Siroheme diffusion extracellular to periplasm, no gene assigned.
- ATP [cytoplasm] + H2O [cytoplasm] + Siroheme [periplasm] → ADP [cytoplasm] + H+ [cytoplasm] + phosphate [cytoplasm] + Siroheme [cytoplasm]. Siroheme transport via ABC system, periplasmatic, no gene assigned.
- sulfate [extracellular] ⇌ sulfate [periplasm]. sulfate diffusion extracellular to periplasm, no gene assigned.
- H+ [periplasm] + sulfate [periplasm] ⇌ H+ [cytoplasm] + sulfate [cytoplasm]. sulfate transport in via proton symport, periplasmatic, no gene assigned.
- Spermidine [extracellular] ⇌ Spermidine [periplasm]. Spermidine diffusion extracellular to periplasm, no gene assigned.
- ATP [cytoplasm] + H2O [cytoplasm] + Spermidine [periplasm] → ADP [cytoplasm] + H+ [cytoplasm] + phosphate [cytoplasm] + Spermidine [cytoplasm]. spermidine transport via ABC system, periplasmatic (EC 3.6.3.31), no gene assigned.
- Sorivudine [extracellular] ⇌ Sorivudine [periplasm]. Sorivudine diffusion extracellular to periplasm, no gene assigned.
- H+ [periplasm] + Sorivudine [periplasm] → H+ [cytoplasm] + Sorivudine [cytoplasm]. Sorivudine transport in via proton symport, periplasmatic, no gene assigned.
- starch, structure 1 (1,6-{7[1,4-Glc], 4[1,4-Glc]}) [extracellular] ⇌ starch, structure 1 (1,6-{7[1,4-Glc], 4[1,4-Glc]}) [periplasm]. starch, structure 1 (1,6-{7[1,4-Glc], 4[1,4-Glc]}) diffusion extracellular to periplasm, no gene assigned.
- starch, structure 2 (1,6-{2[1,4-Glc], [1,4-Glc]}) [extracellular] ⇌ starch, structure 2 (1,6-{2[1,4-Glc], [1,4-Glc]}) [periplasm]. starch, structure 2 (1,6-{2[1,4-Glc], [1,4-Glc]}) diffusion extracellular to periplasm, no gene assigned.
- Stachyose [extracellular] ⇌ Stachyose [periplasm]. Stachyose diffusion extracellular to periplasm, no gene assigned.
- ATP [cytoplasm] + H2O [cytoplasm] + Stachyose [periplasm] → ADP [cytoplasm] + H+ [cytoplasm] + phosphate [cytoplasm] + Stachyose [cytoplasm]. stachyose transport via ABC system (import), periplasmatic, no gene assigned.
- Succinate [extracellular] ⇌ Succinate [periplasm]. Succinate diffusion extracellular to periplasm, no gene assigned.
- H+ [periplasm] + Succinate [periplasm] ⇌ H+ [cytoplasm] + Succinate [cytoplasm]. succinate transport via proton symport, periplasmatic, no gene assigned.
- Sucrose [extracellular] ⇌ Sucrose [periplasm]. Sucrose diffusion extracellular to periplasm, no gene assigned.
- H+ [periplasm] + Sucrose [periplasm] → H+ [cytoplasm] + Sucrose [cytoplasm]. sucrose transport in via proton symport, periplasmatic, no gene assigned.
- Taurine [extracellular] ⇌ Taurine [periplasm]. Taurine diffusion extracellular to periplasm, no gene assigned.
- taurocholate [extracellular] ⇌ taurocholate [periplasm]. Taurocholate diffusion extracellular to periplasm, no gene assigned.
- taurochenodeoxycholate [extracellular] ⇌ taurochenodeoxycholate [periplasm]. taurochenodeoxycholate diffusion extracellular to periplasm, no gene assigned.
- Taurodeoxycholic acid [extracellular] ⇌ Taurodeoxycholic acid [periplasm]. Taurodeoxycholic acid diffusion extracellular to periplasm, no gene assigned.
- Thiamin [extracellular] ⇌ Thiamin [periplasm]. Thiamin diffusion extracellular to periplasm, no gene assigned.
- H+ [cytoplasm] + Thiamin [periplasm] ⇌ H+ [periplasm] + Thiamin [cytoplasm]. Thiamine Transport in via Proton Antiport, periplasmatic, no gene assigned.
- L-threonine [extracellular] ⇌ L-threonine [periplasm]. L-threonine diffusion extracellular to periplasm, no gene assigned.
- H+ [periplasm] + L-threonine [periplasm] ⇌ H+ [cytoplasm] + L-threonine [cytoplasm]. L-threonine reversible transport via proton symport, periplasmatic, no gene assigned.
- Thymidine [extracellular] ⇌ Thymidine [periplasm]. Thymidine diffusion extracellular to periplasm, no gene assigned.
- H+ [periplasm] + Thymidine [periplasm] ⇌ H+ [cytoplasm] + Thymidine [cytoplasm]. Thymidine Transport in via Proton Symport Reversible, periplasmatic, no gene assigned.
- L-tryptophan [extracellular] ⇌ L-tryptophan [periplasm]. L-tryptophan diffusion extracellular to periplasm, no gene assigned.
- H+ [periplasm] + L-tryptophan [periplasm] ⇌ H+ [cytoplasm] + L-tryptophan [cytoplasm]. L-tryptophan reversible transport via proton symport, periplasmatic, no gene assigned.
- thiosulfate(2-) [extracellular] ⇌ thiosulfate(2-) [periplasm]. thiosulfate(2-) diffusion extracellular to periplasm, no gene assigned.
- ATP [cytoplasm] + H2O [cytoplasm] + thiosulfate(2-) [periplasm] → ADP [cytoplasm] + H+ [cytoplasm] + phosphate [cytoplasm] + thiosulfate(2-) [cytoplasm]. thiosulfate transport via ABC system, periplasmatic (EC 3.6.3.25), no gene assigned.
- Tyr-194 of apo-glycogenin protein (primer for glycogen synthesis) [extracellular] ⇌ Tyr-194 of apo-glycogenin protein (primer for glycogen synthesis) [periplasm]. Tyr-194 of apo-glycogenin protein (primer for glycogen synthesis) diffusion extracellular to periplasm, no gene assigned.
- uracil [extracellular] ⇌ uracil [periplasm]. uracil diffusion extracellular to periplasm, no gene assigned.
- H+ [periplasm] + uracil [periplasm] → H+ [cytoplasm] + uracil [cytoplasm]. uracil transport in via proton symport, periplasmatic, no gene assigned.
- Uridine [extracellular] ⇌ Uridine [periplasm]. Uridine diffusion extracellular to periplasm, no gene assigned.
- H+ [periplasm] + Uridine [periplasm] ⇌ H+ [cytoplasm] + Uridine [cytoplasm]. Uridine Transport in via Proton Symport Reversible, periplasmatic, no gene assigned.
- L-valine [extracellular] ⇌ L-valine [periplasm]. L-valine diffusion extracellular to periplasm, no gene assigned.
- H+ [periplasm] + L-valine [periplasm] ⇌ H+ [cytoplasm] + L-valine [cytoplasm]. L-valine reversible transport via proton symport, periplasmatic, no gene assigned.
- Xanthine [extracellular] ⇌ Xanthine [periplasm]. Xanthine diffusion extracellular to periplasm, no gene assigned.
- H+ [periplasm] + Xanthine [periplasm] → H+ [cytoplasm] + Xanthine [cytoplasm]. xanthine transport in via proton symport, periplasmatic, no gene assigned.

Subsystem: Transport, periplasmatic